A KEGG organism pathway
Organism: Caminibacter mediatlanticus (Prokaryotes > Bacteria > Campylobacterota > Caminibacter)
Genes are placed on KEGG's reference pathway by orthology. The organism may not use every step.

## Reactions
- L-Tyrosine <=> 3-(4-Hydroxyphenyl)pyruvate. L-Tyrosine + 2-Oxoglutarate <=> 3-(4-Hydroxyphenyl)pyruvate + L-Glutamate (R00734, EC 2.6.1.1, 2.6.1.9). Catalysed by aspartate aminotransferase: FE773_06805; histidinol-phosphate aminotransferase: FE773_04545.
- Prephenate => 3-(4-Hydroxyphenyl)pyruvate. Prephenate + NAD+ <=> 3-(4-Hydroxyphenyl)pyruvate + CO2 + NADH + H+ (R01728, EC 1.3.1.12). Catalysed by prephenate dehydrogenase: FE773_02645.

This pathway is Novobiocin biosynthesis - Caminibacter mediatlanticus.
KEGG pathway cmed00401
Class: Metabolism > Biosynthesis of other secondary metabolites
